L-cysteine biosynthesis in Pseudomonas aeruginosa PAO1

Class: Amino-acid biosynthesis. Proteins placed by automatic annotation (unreviewed entries).

Sub-pathway: L-cysteine from L-serine
Step 2 of 2: cysteine synthase (EC 2.5.1.47). Genes: cysK (PA2709, Q9I0D3)
  O-acetyl-L-serine + hydrogen sulfide = L-cysteine + acetate [RHEA:14829]
